Chromatin organisation > DNA methylation > RNA-directed DNA methylation (RdDM) pathway > DNA methylation accessory complex (DDR)
Oropetium thomaeum, MapMan bin assignment (PLAZA 5.0)

Identifier: 12.5.1.14
Parent bin: Chromatin organisation > DNA methylation > RNA-directed DNA methylation (RdDM) pathway
Child terms with annotated genes: Chromatin organisation > DNA methylation > RNA-directed DNA methylation (RdDM) pathway > DNA methylation accessory complex (DDR) > component DRD1 (1); Chromatin organisation > DNA methylation > RNA-directed DNA methylation (RdDM) pathway > DNA methylation accessory complex (DDR) > component DMS3 (1)

Chromatin organisation > DNA methylation > RNA-directed DNA methylation (RdDM) pathway > DNA methylation accessory complex (DDR) > component DRD1 (1):
Ot_Chr9_g25506

Chromatin organisation > DNA methylation > RNA-directed DNA methylation (RdDM) pathway > DNA methylation accessory complex (DDR) > component DMS3 (1):
Ot_Chr3_g17769
